Protein homeostasis > proteolysis > metallopeptidase activities > FtsH endopeptidase activities > FtsH mitochondrial protease complexes > FtsH3/10 matrix-AAA protease heterodimers > component prohibitin
Fragaria vesca, MapMan bin assignment (PLAZA 5.0)

Identifier: 19.4.5.8.1.2.2
Parent bin: Protein homeostasis > proteolysis > metallopeptidase activities > FtsH endopeptidase activities > FtsH mitochondrial protease complexes > FtsH3/10 matrix-AAA protease heterodimers

Genes assigned to this bin (1):
- FvH4_6g52780
